L-cysteine biosynthesis in Rhizobium giardinii

Class: Amino-acid biosynthesis. Proteins placed by automatic annotation (unreviewed entries).

Sub-pathway: L-cysteine from L-serine
Step 1 of 2: serine O-acetyltransferase (EC 2.3.1.30). Genes: GGD55_004858 (A0A7W8UGI3)
  L-serine + acetyl-CoA = O-acetyl-L-serine + CoA [RHEA:24560]
